Carbon fixation in photosynthetic organisms - Isoptericola dokdonensis
KEGG pathway ido00710
Organism: Isoptericola dokdonensis (Prokaryotes > Bacteria > Actinomycetota > Isoptericola)
The steps and any description are KEGG's general ones. This genome's genes are matched to them by orthology.
Class: Metabolism > Energy metabolism

CAM (Crassulacean acid metabolism), dark (module M00168, complete in this genome)
1) Phosphoenolpyruvate + CO2 => Oxaloacetate. Orthophosphate + Oxaloacetate <=> H2O + Phosphoenolpyruvate + CO2 (R00345, EC 4.1.1.31). Catalysed by phosphoenolpyruvate carboxylase: ppc (I598_2713).
2) Oxaloacetate => (S)-Malate. (S)-Malate + NAD+ <=> Oxaloacetate + NADH + H+ (R00342, EC 1.1.1.37). Catalysed by malate dehydrogenase: mdh (I598_1491).

Reductive pentose phosphate cycle (Calvin cycle) (module M00165, partly present)
1) CO2 + D-Ribulose 1,5-bisphosphate => 3-Phospho-D-glycerate. Reaction R00024. No gene is listed for this step.
2) 3-Phospho-D-glycerate => 3-Phospho-D-glyceroyl phosphate. ATP + 3-Phospho-D-glycerate <=> ADP + 3-Phospho-D-glyceroyl phosphate (R01512, EC 2.7.2.3). Catalysed by phosphoglycerate kinase: pgk (I598_0729).
3) 3-Phospho-D-glyceroyl phosphate => D-Glyceraldehyde 3-phosphate. D-Glyceraldehyde 3-phosphate + Orthophosphate + NAD+ <=> 3-Phospho-D-glyceroyl phosphate + NADH + H+ (R01061, EC 1.2.1.12). Catalysed by glyceraldehyde 3-phosphate dehydrogenase (phosphorylating): gapA (I598_0730).
4) D-Glyceraldehyde 3-phosphate <=> Glycerone phosphate (R01015, EC 5.3.1.1). Catalysed by triosephosphate isomerase (TIM): tpiA (I598_0728).
5) D-Glyceraldehyde 3-phosphate + Glycerone phosphate => D-Fructose 1,6-bisphosphate. D-Fructose 1,6-bisphosphate <=> Glycerone phosphate + D-Glyceraldehyde 3-phosphate (R01068, EC 4.1.2.13). Catalysed by fructose-bisphosphate aldolase, class II: fba (I598_2078).
6) D-Fructose 1,6-bisphosphate => D-Fructose 6-phosphate. Reaction R00762. No gene is listed for this step.
7) D-Fructose 6-phosphate + D-Glyceraldehyde 3-phosphate <=> D-Erythrose 4-phosphate + D-Xylulose 5-phosphate (R01067, EC 2.2.1.1). Catalysed by transketolase: tkt (I598_0721).
8) D-Erythrose 4-phosphate + Glycerone phosphate => Sedoheptulose 1,7-bisphosphate. Sedoheptulose 1,7-bisphosphate <=> Glycerone phosphate + D-Erythrose 4-phosphate (R01829, EC 4.1.2.13). Catalysed by fructose-bisphosphate aldolase, class II: fba.
9) From the product of step 7: D-Erythrose 4-phosphate + D-Fructose 6-phosphate => Sedoheptulose 7-phosphate + D-Glyceraldehyde 3-phosphate. Sedoheptulose 7-phosphate + D-Glyceraldehyde 3-phosphate <=> D-Erythrose 4-phosphate + D-Fructose 6-phosphate (R08575, EC 2.2.1.2). Catalysed by transaldolase: tal_2 (I598_0722).
10) From the product of step 8: Sedoheptulose 1,7-bisphosphate => Sedoheptulose 7-phosphate. Reaction R01845. No gene is listed for this step.
11) Sedoheptulose 7-phosphate + D-Glyceraldehyde 3-phosphate <=> D-Ribose 5-phosphate + D-Xylulose 5-phosphate (R01641, EC 2.2.1.1). Catalysed by transketolase: tkt.
12) D-Ribose 5-phosphate <=> D-Ribulose 5-phosphate (R01056, EC 5.3.1.6). Catalysed by ribose 5-phosphate isomerase B: rpiB (I598_1153).
13) From the product of step 11: D-Xylulose 5-phosphate => D-Ribulose 5-phosphate. D-Ribulose 5-phosphate <=> D-Xylulose 5-phosphate (R01529, EC 5.1.3.1). Catalysed by ribulose-phosphate 3-epimerase: rpe (I598_0606).
14) D-Ribulose 5-phosphate => D-Ribulose 1,5-bisphosphate. Reaction R01523. No gene is listed for this step.

Modules complete in this genome
CAM (Crassulacean acid metabolism), dark (M00168)
